L-arginine biosynthesis in Sphingobacterium wenxiniae

Class: Amino-acid biosynthesis. Proteins placed by automatic annotation (unreviewed entries).

Sub-pathway: N(2)-acetyl-L-ornithine from L-glutamate
Step 2 of 4: acetylglutamate kinase (EC 2.7.2.8). Genes: argB (SAMN05660206_10343, A0A1I6R2N1)
  N-acetyl-L-glutamate + ATP = N-acetyl-L-glutamyl 5-phosphate + ADP [RHEA:14629]
Step 3 of 4: N-acetyl-gamma-glutamyl-phosphate reductase (EC 1.2.1.38). Genes: argC (SAMN05660206_107105, A0A1I6TWZ8)
  N-acetyl-L-glutamate 5-semialdehyde + phosphate + NADP(+) = N-acetyl-L-glutamyl 5-phosphate + NADPH + H(+) [RHEA:21588]

Sub-pathway: carbamoyl phosphate from bicarbonate
Step 1 of 1: carbamoyl-phosphate synthase (glutamine-hydrolyzing) (EC 6.3.5.5). Genes: carA (SAMN05660206_1186, A0A1I6VVC4)
  hydrogencarbonate + L-glutamine + 2 ATP + H2O = carbamoyl phosphate + L-glutamate + 2 ADP + phosphate + 2 H(+) [RHEA:18633]
  L-glutamine + H2O = L-glutamate + NH4(+) [RHEA:15889]

Sub-pathway: L-arginine from L-ornithine and carbamoyl phosphate
Step 3 of 3: argininosuccinate lyase (EC 4.3.2.1). Genes: argH (SAMN05660206_11462, A0A1I6VJS3)
  2-(N(omega)-L-arginino)succinate = fumarate + L-arginine [RHEA:24020]

Not placed at a step:
Member: N-succinylornithine carbamoyltransferase (EC 2.1.3.11). Genes: argF' (SAMN05660206_10344, A0A1I6R2L6)
  N(2)-succinyl-L-ornithine + carbamoyl phosphate = N(2)-succinyl-L-citrulline + phosphate + H(+) [RHEA:25884]
Other members. Genes: SAMN05660206_107107 (A0A1I6TWW5)
